# Protein translocation > mitochondrion

Organism: Magnolia biondii
Source: MapMan bin assignment (PLAZA 5.0)

Protein translocation > mitochondrion > outer mitochondrion membrane TOM translocation system (7):
MBI19_g37616_MAGBIO, MBI05_g39043_MAGBIO, MBI11_g11974_MAGBIO, MBI10_g35429_MAGBIO, MBI13_g00576_MAGBIO, MBI16_g37211_MAGBIO, MBI13_g31565_MAGBIO

Protein translocation > mitochondrion > outer mitochondrion membrane SAM insertion system (2):
MBI15_g21767_MAGBIO, MBI13_g31546_MAGBIO

Protein translocation > mitochondrion > inner mitochondrion membrane TIM translocation system (10):
MBI14_g02795_MAGBIO, MBI18_g10391_MAGBIO, MBI05_g12524_MAGBIO, MBI16_g41812_MAGBIO, MBI05_g24962_MAGBIO, MBI18_g29059_MAGBIO, MBI18_g09645_MAGBIO, MBI04_g27127_MAGBIO, MBI10_g22594_MAGBIO, MBI05_g20543_MAGBIO

Protein translocation > mitochondrion > inner mitochondrion membrane TIM22 insertion system (6):
- MBI12_g00589_MAGBIO
- MBI05_g10286_MAGBIO
- MBI05_g22042_MAGBIO
- MBI04_g19009_MAGBIO
- MBI07_g24748_MAGBIO
- MBI13_g38964_MAGBIO

Protein translocation > mitochondrion > inner mitochondrion membrane presequence-dependent insertion system (2):
- MBI06_g08461_MAGBIO
- MBI07_g23927_MAGBIO

Identifier: 23.2
Parent bin: Protein translocation
Child terms with annotated genes: Protein translocation > mitochondrion > outer mitochondrion membrane TOM translocation system (7); Protein translocation > mitochondrion > outer mitochondrion membrane SAM insertion system (2); Protein translocation > mitochondrion > inner mitochondrion membrane TIM translocation system (10); Protein translocation > mitochondrion > inner mitochondrion membrane TIM22 insertion system (6); Protein translocation > mitochondrion > inner mitochondrion membrane presequence-dependent insertion system (2)
